Virion - Ebolavirus, Lyssavirus and Morbillivirus - Thamnophis sirtalis (common garter snake)
KEGG pathway tsr03265
Organism: Thamnophis sirtalis (common garter snake) (Eukaryotes > Animals > Reptiles > Squamata)
Genes are placed on KEGG's reference pathway by orthology. The organism may not use every step.
Only part of this genome's gene assignments is listed here.
Class: Genetic Information Processing > Information processing in viruses

Genes
* 106542652: tumor necrosis factor receptor superfamily member 16-like [K02583]
* NGFR (106554795): tumor necrosis factor receptor superfamily member 16-like [K02583]
* NGFR (106556013): tumor necrosis factor receptor superfamily member 16 isoform X1 [K02583]
* NCAM2 (106542709): neural cell adhesion molecule 2 [K06491]
* NCAM1 (106555318): neural cell adhesion molecule 1 [K06491]
* 106547258: hepatic lectin-like [K06563]
* NECTIN4 (106547334): nectin-4 [K06593]
* 106554792: asialoglycoprotein receptor 1-like [K10063]
* 106554941: asialoglycoprotein receptor 1-like [K10063]
* 106554942: asialoglycoprotein receptor 1-like [K10063]
* NPC1 (106548190): Niemann-Pick C1 protein isoform X1 [K12385]
